MapMan bin: Solute transport > primary active transport > ABC superfamily > ABC1 family > subfamily ABCC transporter
Species: Populus trichocarpa
Database: MapMan bin assignment (PLAZA 5.0)
Identifier: 24.1.3.1.2
Parent bin: Solute transport > primary active transport > ABC superfamily > ABC1 family

Genes assigned to this bin (29):
- LOC127904851 (ABC transporter C family member 3-like)
- LOC18095369 (ABC transporter C family member 3)
- LOC18096734 (ABC transporter C family member 8)
- LOC18097186 (ABC transporter C family member 3)
- LOC18097456 (ABC transporter C family member 12)
- LOC18105665 (ABC transporter C family member 10)
- LOC18107885 (putative ABC transporter C family member 15)
- LOC18109980 (ABC transporter C family member 12)
- LOC7455700 (ABC transporter C family member 5)
- LOC7457941 (ABC transporter C family member 14)
- LOC7458222 (ABC transporter C family member 10)
- LOC7459536 (ABC transporter C family member 5)
- LOC7462790 (ABC transporter C family member 3)
- LOC7462791 (ABC transporter C family member 3)
- LOC7469392 (putative ABC transporter C family member 15)
- LOC7472721 (ABC transporter C family member 10)
- LOC7477044 (putative ABC transporter C family member 15)
- LOC7483639 (ABC transporter C family member 2)
- LOC7485090 (ABC transporter C family member 3-like)
- LOC7485591 (ABC transporter C family member 12)
- LOC7487778 (ABC transporter C family member 14)
- LOC7489801 (ABC transporter C family member 10-like)
- LOC7493232 (ABC transporter C family member 13)
- LOC7494788 (ABC transporter C family member 3)
- Potri.003G197101
- Potri.003G197200
- Potri.012G033600
- Potri.016G122901
- Potri.T124606
